Calvin cycle in Corchorus capsularis

Class: Carbohydrate biosynthesis. Proteins placed by automatic annotation (unreviewed entries).

Member: phosphoribulokinase (EC 2.7.1.19). Genes: CCACVL1_08747 (A0A1R3IZ25)
  D-ribulose 5-phosphate + ATP = D-ribulose 1,5-bisphosphate + ADP + H(+) [RHEA:19365]
